Citrate cycle (TCA cycle) - Syntrophobotulus glycolicus
KEGG pathway sgy00020
Organism: Syntrophobotulus glycolicus (Prokaryotes > Bacteria > Clostridia > Syntrophobotulus)
Genes are placed on KEGG's reference pathway by orthology. The organism may not use every step.
Class: Metabolism > Carbohydrate metabolism

[Citrate cycle, first carbon oxidation, oxaloacetate => 2-oxoglutarate (module M00010, complete in this genome)]
Step 1: Oxaloacetate + Acetyl-CoA <=> Citrate. Citrate + CoA <=> Acetyl-CoA + H2O + Oxaloacetate (R00351, EC 2.3.3.5). Catalysed by 2-methylcitrate synthase: Sgly_0702.
Step 2: Citrate <=> Isocitrate. Citrate <=> cis-Aconitate + H2O (R01325, EC 4.2.1.3). Catalysed by aconitate hydratase A / 2-methylisocitrate dehydratase: Sgly_1737. Then: Isocitrate <=> cis-Aconitate + H2O (R01900, EC 4.2.1.3). Catalysed by aconitate hydratase A / 2-methylisocitrate dehydratase: Sgly_1737. Alternatively: Citrate <=> Isocitrate (R01324, EC 4.2.1.3). Catalysed by aconitate hydratase A / 2-methylisocitrate dehydratase: Sgly_1737.
Step 3: Isocitrate => 2-Oxoglutarate. Isocitrate + NADP+ <=> Oxalosuccinate + NADPH + H+ (R01899, EC 1.1.1.42). Catalysed by isocitrate dehydrogenase: Sgly_1593. Then: Oxalosuccinate <=> 2-Oxoglutarate + CO2 (R00268, EC 1.1.1.42). Catalysed by isocitrate dehydrogenase: Sgly_1593. Alternatively: Isocitrate + NADP+ <=> 2-Oxoglutarate + CO2 + NADPH + H+ (R00267, EC 1.1.1.42). Catalysed by isocitrate dehydrogenase: Sgly_1593.

[Citrate cycle (TCA cycle, Krebs cycle) (module M00009, partly present)]
Step 1: Acetyl-CoA + Oxaloacetate <=> Citrate. Reaction R00351 (Sgly_0702), as in step 1 of module M00010.
Step 2: Citrate <=> Isocitrate. Reaction R01325 (Sgly_1737), as in step 2 of module M00010. Then: Reaction R01900 (Sgly_1737), as in step 2 of module M00010. Alternatively: Reaction R01324 (Sgly_1737), as in step 2 of module M00010.
Step 3: Isocitrate => 2-Oxoglutarate. Reaction R01899 (Sgly_1593), as in step 3 of module M00010. Then: Reaction R00268 (Sgly_1593), as in step 3 of module M00010. Alternatively: Reaction R00267 (Sgly_1593), as in step 3 of module M00010.
Step 4: 2-Oxoglutarate + Enzyme N6-(lipoyl)lysine => [Dihydrolipoyllysine-residue succinyltransferase] S-succinyldihydrolipoyllysine. Reaction R00621 then R03316 or R01700. No gene is listed for this step.
Step 5: [Dihydrolipoyllysine-residue succinyltransferase] S-succinyldihydrolipoyllysine <=> Succinyl-CoA + Enzyme N6-(dihydrolipoyl)lysine. Reaction R02570. No gene is listed for this step.
Step 6: Enzyme N6-(dihydrolipoyl)lysine <=> Enzyme N6-(lipoyl)lysine. Reaction R07618. No gene is listed for this step.
Step 7: Succinyl-CoA <=> Succinate. ATP + Succinate + CoA <=> ADP + Orthophosphate + Succinyl-CoA (R00405, EC 6.2.1.5). Catalysed by succinyl-CoA synthetase alpha subunit: Sgly_2192; succinyl-CoA synthetase beta subunit: Sgly_2194.
Step 8: Succinate <=> Fumarate. Reaction R02164. No gene is listed for this step.
Step 9: Fumarate <=> (S)-Malate. (S)-Malate <=> Fumarate + H2O (R01082, EC 4.2.1.2). Catalysed by fumarate hydratase subunit alpha: Sgly_2577; fumarate hydratase subunit beta: Sgly_2576.
Step 10: (S)-Malate => Oxaloacetate. Reaction R00342 or R00361. No gene is listed for this step.

[Further reactions]
- Pyruvate <=> Acetyl-CoA. 2 Reduced ferredoxin + Acetyl-CoA + CO2 + 2 H+ <=> 2 Oxidized ferredoxin + Pyruvate + CoA (R01196, EC 1.2.7.1). Catalysed by pyruvate-ferredoxin/flavodoxin oxidoreductase: Sgly_0165.
- Pyruvate => Oxaloacetate. ATP + Pyruvate + HCO3- <=> ADP + Orthophosphate + Oxaloacetate (R00344, EC 6.4.1.1). Catalysed by pyruvate carboxylase: Sgly_2936.

[Modules complete in this genome]
- Citrate cycle, first carbon oxidation, oxaloacetate => 2-oxoglutarate (M00010)
- Pyruvate oxidation, pyruvate => acetyl-CoA (M00307)
